Pathway: Histidine metabolism - Alysiella crassa
KEGG pathway acrs00340
Organism: Alysiella crassa (Prokaryotes > Bacteria > Betaproteobacteria > Alysiella)
Genes are placed on KEGG's reference pathway by orthology. The organism may not use every step.
Class: Metabolism > Amino acid metabolism

[Histidine biosynthesis, PRPP => histidine (module M00026, complete in this genome)]
1. 5-Phospho-alpha-D-ribose 1-diphosphate <=> 1-(5-Phospho-D-ribosyl)-ATP. 1-(5-Phospho-D-ribosyl)-ATP + Diphosphate <=> ATP + 5-Phospho-alpha-D-ribose 1-diphosphate (R01071, EC 2.4.2.17). Catalysed by ATP phosphoribosyltransferase: hisG (LVJ80_03570); ATP phosphoribosyltransferase regulatory subunit: LVJ80_04785.
2. 1-(5-Phospho-D-ribosyl)-ATP => Phosphoribosyl-AMP. 1-(5-Phospho-D-ribosyl)-ATP + H2O <=> Phosphoribosyl-AMP + Diphosphate (R04035, EC 3.6.1.31). Catalysed by phosphoribosyl-ATP pyrophosphohydrolase: LVJ80_05630.
3. Phosphoribosyl-AMP => 5-(5-Phospho-D-ribosylaminoformimino)-1-(5-phosphoribosyl)-imidazole-4-carboxamide. Phosphoribosyl-AMP + H2O <=> 5-(5-Phospho-D-ribosylaminoformimino)-1-(5-phosphoribosyl)-imidazole-4-carboxamide (R04037, EC 3.5.4.19). Catalysed by phosphoribosyl-AMP cyclohydrolase: hisI (LVJ80_05585).
4. 5-(5-Phospho-D-ribosylaminoformimino)-1-(5-phosphoribosyl)-imidazole-4-carboxamide <=> N-(5'-Phospho-D-1'-ribulosylformimino)-5-amino-1-(5''-phospho-D-ribosyl)-4-imidazolecarboxamide (R04640, EC 5.3.1.16). Catalysed by phosphoribosylformimino-5-aminoimidazole carboxamide ribotide isomerase: hisA (LVJ80_05850).
5. N-(5'-Phospho-D-1'-ribulosylformimino)-5-amino-1-(5''-phospho-D-ribosyl)-4-imidazolecarboxamide => D-erythro-1-(Imidazol-4-yl)glycerol 3-phosphate. N-(5'-Phospho-D-1'-ribulosylformimino)-5-amino-1-(5''-phospho-D-ribosyl)-4-imidazolecarboxamide + L-Glutamine <=> D-erythro-1-(Imidazol-4-yl)glycerol 3-phosphate + 1-(5'-Phosphoribosyl)-5-amino-4-imidazolecarboxamide + L-Glutamate (R04558, EC 4.3.2.10). Catalysed by imidazole glycerol-phosphate synthase subunit HisF: hisF (LVJ80_05840); imidazole glycerol-phosphate synthase subunit HisH: hisH (LVJ80_06005).
6. D-erythro-1-(Imidazol-4-yl)glycerol 3-phosphate => 3-(Imidazol-4-yl)-2-oxopropyl phosphate. D-erythro-1-(Imidazol-4-yl)glycerol 3-phosphate <=> 3-(Imidazol-4-yl)-2-oxopropyl phosphate + H2O (R03457, EC 4.2.1.19). Catalysed by imidazoleglycerol-phosphate dehydratase: hisB (LVJ80_05380).
7. 3-(Imidazol-4-yl)-2-oxopropyl phosphate <=> L-Histidinol phosphate. L-Histidinol phosphate + 2-Oxoglutarate <=> 3-(Imidazol-4-yl)-2-oxopropyl phosphate + L-Glutamate (R03243, EC 2.6.1.9). Catalysed by histidinol-phosphate aminotransferase: hisC (LVJ80_14595).
8. L-Histidinol phosphate => L-Histidinol. Reaction R03013. No gene is listed for this step.
9. L-Histidinol => L-Histidinal. L-Histidinol + NAD+ <=> L-Histidinal + NADH + H+ (R03012, EC 1.1.1.23). Catalysed by histidinol dehydrogenase: hisD (LVJ80_05950).
10. L-Histidinal => L-Histidine. L-Histidinal + H2O + NAD+ <=> L-Histidine + NADH + H+ (R01163, EC 1.1.1.23). Catalysed by histidinol dehydrogenase: hisD.

[Modules complete in this genome]
- Histidine biosynthesis, PRPP => histidine (M00026)
